Oxidative phosphorylation in Fusarium kuroshium

Class: Energy metabolism. Proteins placed by automatic annotation (unreviewed entries).

Other members. Genes: CDV36_011570 (A0A3M2RU70), CDV36_011210 (A0A3M2RV38), CDV36_004001 (A0A3M2SG98)
